Organism: Oryza sativa Japonica Group
Source: MapMan bin assignment (MapMan store resource 541)

Genes assigned to this bin (7):
- LOC4337254 (rust resistance kinase Lr10)
- LOC107278728 (rust resistance kinase Lr10)
- LOC_Os07g04820
- LOC4350424 (LEAF RUST 10 DISEASE-RESISTANCE LOCUS RECEPTOR-LIKE PROTEIN KINASE-like 2.2)
- LOC_Os04g56130
- LOC4342369 (G-type lectin S-receptor-like serine/threonine-protein kinase At1g34300)
- LOC4340625 (G-type lectin S-receptor-like serine/threonine-protein kinase SD2-5)

MapMan bin: Protein modification > phosphorylation > TKL protein kinase superfamily > receptor-like protein kinase (RLCK-Os)
Identifier: 18.4.1.45
Parent bin: Protein modification > phosphorylation > TKL protein kinase superfamily
